Chlorocyclohexane and chlorobenzene degradation - Azoarcus sp. DD4
KEGG pathway azr00361
Organism: Azoarcus sp. DD4 (Prokaryotes > Bacteria > Betaproteobacteria > Azoarcus)
Genes are placed on KEGG's reference pathway by orthology. The organism may not use every step.
Class: Metabolism > Xenobiotics biodegradation and metabolism

Benzene degradation, benzene => catechol (module M00548, complete in this genome)
1) Benzene => Phenol. Benzene + Oxygen + NADH + H+ <=> Phenol + NAD+ + H2O (R10042, EC 1.14.13.244). Catalysed by phenol/toluene 2-monooxygenase (NADH) P3/A3: CJ010_12205, CJ010_15255; phenol/toluene 2-monooxygenase (NADH) P1/A1: CJ010_12195, CJ010_15265; phenol/toluene 2-monooxygenase (NADH) P2/A2: CJ010_12200, CJ010_15260; phenol/toluene 2-monooxygenase (NADH) P4/A4: CJ010_12210, CJ010_15250; phenol/toluene 2-monooxygenase (NADH) P5/A5: CJ010_12215, CJ010_15245; phenol/toluene 2-monooxygenase (NADH) P0/A0: CJ010_12190, CJ010_15270.
2) Phenol => Catechol. Phenol + Oxygen + NADH + H+ <=> Catechol + NAD+ + H2O (R10043, EC 1.14.13.244). Catalysed by phenol/toluene 2-monooxygenase (NADH) P3/A3: CJ010_12205, CJ010_15255; phenol/toluene 2-monooxygenase (NADH) P1/A1: CJ010_12195, CJ010_15265; phenol/toluene 2-monooxygenase (NADH) P2/A2: CJ010_12200, CJ010_15260; phenol/toluene 2-monooxygenase (NADH) P4/A4: CJ010_12210, CJ010_15250; phenol/toluene 2-monooxygenase (NADH) P5/A5: CJ010_12215, CJ010_15245; phenol/toluene 2-monooxygenase (NADH) P0/A0: CJ010_12190, CJ010_15270.

Further reactions
  2,5-Dichloro-carboxymethylenebut-2-en-4-olide => 2,5-Dichloro-4-oxohex-2-enedioate. 2,5-Dichloro-carboxymethylenebut-2-en-4-olide + H2O <=> 2,5-Dichloro-4-oxohex-2-enedioate (R06835, EC 3.1.1.45). Catalysed by carboxymethylenebutenolidase: CJ010_02675, CJ010_11285, CJ010_16890.
  Chloroacetic acid => Glycolate. Chloroacetic acid + H2O <=> Glycolate + Hydrochloric acid (R05287, EC 3.8.1.2, 3.8.1.3). Catalysed by 2-haloacid dehalogenase: CJ010_01400; haloacetate dehalogenase: CJ010_00260.
  cis-2-Chloro-4-carboxymethylenebut-2-en-1,4-olide => 2-Chloromaleylacetate. cis-2-Chloro-4-carboxymethylenebut-2-en-1,4-olide + H2O <=> 2-Chloromaleylacetate (R05511, EC 3.1.1.45). Catalysed by carboxymethylenebutenolidase: CJ010_02675, CJ010_11285, CJ010_16890.
  trans-4-Carboxymethylenebut-2-en-4-olide => 2-Maleylacetate. trans-4-Carboxymethylenebut-2-en-4-olide + H2O <=> 2-Maleylacetate (R06838, EC 3.1.1.45). Catalysed by carboxymethylenebutenolidase: CJ010_02675, CJ010_11285, CJ010_16890.
  cis-4-Carboxymethylenebut-2-en-4-olide => 2-Maleylacetate. cis-4-Carboxymethylenebut-2-en-4-olide + H2O <=> 2-Maleylacetate (R03893, EC 3.1.1.45). Catalysed by carboxymethylenebutenolidase: CJ010_02675, CJ010_11285, CJ010_16890.
  Protoanemonin => cis-Acetylacrylate. Protoanemonin + H2O <=> cis-Acetylacrylate (R05510, EC 3.1.1.45). Catalysed by carboxymethylenebutenolidase: CJ010_02675, CJ010_11285, CJ010_16890.
  4-Chlorocatechol => 5-Chloro-2-hydroxymuconic semialdehyde. 4-Chlorocatechol + Oxygen <=> 5-Chloro-2-hydroxymuconic semialdehyde (R05406, EC 1.13.11.2). Catalysed by catechol 2,3-dioxygenase: CJ010_12185, CJ010_12275, CJ010_15240.
  2,3,5-Trichlorodienelactone => 2,3,5-Trichloromaleylacetate. 2,3,5-Trichlorodienelactone + H2O <=> 2,3,5-Trichloromaleylacetate (R09136, EC 3.1.1.45). Catalysed by carboxymethylenebutenolidase: CJ010_02675, CJ010_11285, CJ010_16890.

Compounds on the reference map, across all species
CO2; Succinate; Catechol; Phenol; Glycolate; Hydroquinone; 2-Hydroxymuconate semialdehyde; Benzene; 4-Chlorophenol; 2-Maleylacetate; 4-Chlorocatechol; Pentachlorophenol; 2,4-Dichlorophenol; Benzene-1,2,4-triol; 3,5-Dichlorocatechol; Tetrachlorohydroquinone; 2-Chloro-cis,cis-muconate; 3-Chloro-cis,cis-muconate; 2,4-Dichlorophenoxyacetate; 2,4-Dichloro-cis,cis-muconate; cis-1,2-Dihydrobenzene-1,2-diol; cis-4-Carboxymethylenebut-2-en-4-olide; 2-Chloro-2,5-dihydro-5-oxofuran-2-acetate; cis-2-Chloro-4-carboxymethylenebut-2-en-1,4-olide; trans-2-Chloro-4-carboxymethylenebut-2-en-1,4-olide; 3-Chlorocatechol; 6-Chlorobenzene-1,2,4-triol; 2-Chloromaleylacetate; 1,2,4-Trichlorobenzene; gamma-Pentachlorocyclohexene; 1,3,4,6-Tetrachloro-1,4-cyclohexadiene; 2,4,5-Trichloro-2,5-cyclohexadiene-1-ol; 2,5-Dichloro-2,5-cyclohexadiene-1,4-diol; 2,5-Dichlorohydroquinone; Chlorohydroquinone; 2,5-Dichlorophenol; cis,cis-4-Hydroxymuconic semialdehyde; Chloroacetic acid; beta-1,2,3,4,5,6-Hexachlorocyclohexane; delta-3,4,5,6-Tetrachlorocyclohexene; Chlorobenzene; Lindane; 4-Chlorophenoxyacetate; 5-Chloro-2-hydroxymuconic semialdehyde; Protoanemonin; cis-Acetylacrylate; 1,4-Dichlorobenzene; 3,6-Dichloro-cis-1,2-dihydroxycyclohexa-3,5-diene; 3,6-Dichlorocatechol; 2,5-Dichloro-cis,cis-muconate; 2,6-Dichlorophenol; 2,6-Dichlorohydroquinone; 2,4,6-Trichlorophenol; 2,3,6-Trichlorohydroquinone; 2,4,5-Trichlorophenoxyacetic acid; 2,4,5-Trichlorophenol; 5-Chloro-1,2,4-trihydroxybenzene; 2-Hydroxy-1,4-benzoquinone; 5,6-Dichloro-1,3-cyclohexadiene; 3,4,6-Trichlorocatechol; 3,4,6-Trichloro-cis-1,2-dihydroxycyclohexa-3,5-diene; 2,3,5-Trichloro-cis,cis-muconate; 2,5-Dichloro-carboxymethylenebut-2-en-4-olide; 2,5-Dichloro-4-oxohex-2-enedioate; 2-Chloro-3-oxoadipate; 3-Chloro-cis-1,2-dihydroxycyclohexa-3,5-diene; trans-4-Carboxymethylenebut-2-en-4-olide; 2,4-Dichloroaniline; 4-Chloroaniline; beta-2,3,4,5,6-Pentachlorocyclohexanol; beta-2,3,5,6-Tetrachloro-1,4-cyclohexanediol; 3-Chloro-2-hydroxymuconic semialdehyde; 1,2,3,4-Tetrachlorobenzene; cis-Chlorobenzene dihydrodiol; Tetrachlorocatechol; Tetrachloro-cis,cis-muconate; 2,3,5-Trichlorodienelactone; 2,3,5-Trichloromaleylacetate; 2,4-Dichloro-3-oxoadipate; Chloranil; 2,6-Dichloro-p-benzoquinone; 2,5-Dichloro-p-benzoquinone; 5-Chloro-2-hydroxy-p-benzoquinone

Modules complete in this genome
  Benzene degradation, benzene => catechol (M00548)

Related pathways
  Citrate cycle (TCA cycle); Benzoate degradation; Glyoxylate and dicarboxylate metabolism
